# Valine, leucine and isoleucine biosynthesis - Cellvibrio sp. PSBB006
KEGG pathway cell00290
Organism: Cellvibrio sp. PSBB006 (Prokaryotes > Bacteria > other Gammaproteobacteria > Cellvibrio)
The steps and any description are KEGG's general ones. This genome's genes are matched to them by orthology.
Class: Metabolism > Amino acid metabolism

## Valine/isoleucine biosynthesis, pyruvate => valine / 2-oxobutanoate => isoleucine (module M00019, complete in this genome)
1. Pyruvate => (S)-2-Acetolactate. (S)-2-Acetolactate + CO2 <=> 2 Pyruvate (R00226, EC 2.2.1.6). Catalysed by acetolactate synthase I/II/III large subunit: CBR65_09275, CBR65_09435; acetolactate synthase I/III small subunit: CBR65_09270.
2. (S)-2-Acetolactate <=> 3-Hydroxy-3-methyl-2-oxobutanoic acid (R05071, EC 1.1.1.86). Catalysed by ketol-acid reductoisomerase: CBR65_09260.
3. 3-Hydroxy-3-methyl-2-oxobutanoic acid <=> (R)-2,3-Dihydroxy-3-methylbutanoate. (R)-2,3-Dihydroxy-3-methylbutanoate + NADP+ <=> 3-Hydroxy-3-methyl-2-oxobutanoic acid + NADPH + H+ (R04440, EC 1.1.1.86). Catalysed by ketol-acid reductoisomerase: CBR65_09260.
- Alternative to steps 2-3: (S)-2-Acetolactate => (R)-2,3-Dihydroxy-3-methylbutanoate. (R)-2,3-Dihydroxy-3-methylbutanoate + NADP+ <=> (S)-2-Acetolactate + NADPH + H+ (R04439, EC 1.1.1.86). Catalysed by ketol-acid reductoisomerase: CBR65_09260.
4. (R)-2,3-Dihydroxy-3-methylbutanoate => 3-Methyl-2-oxobutanoic acid. (R)-2,3-Dihydroxy-3-methylbutanoate <=> 3-Methyl-2-oxobutanoic acid + H2O (R04441, EC 4.2.1.9). Catalysed by dihydroxy-acid dehydratase: CBR65_06590, CBR65_16110.
5. 3-Methyl-2-oxobutanoic acid => L-Valine. L-Valine + 2-Oxoglutarate <=> 3-Methyl-2-oxobutanoic acid + L-Glutamate (R01214, EC 2.6.1.42). Catalysed by branched-chain amino acid aminotransferase: CBR65_16195.
6. New starting compound: 2-Oxobutanoate => (S)-2-Aceto-2-hydroxybutanoate. Pyruvate + 2-Oxobutanoate <=> (S)-2-Aceto-2-hydroxybutanoate + CO2 (R08648, EC 2.2.1.6). Catalysed by acetolactate synthase I/II/III large subunit: CBR65_09275, CBR65_09435; acetolactate synthase I/III small subunit: CBR65_09270.
7. (S)-2-Aceto-2-hydroxybutanoate <=> (R)-3-Hydroxy-3-methyl-2-oxopentanoate (R05069, EC 1.1.1.86). Catalysed by ketol-acid reductoisomerase: CBR65_09260.
8. (R)-3-Hydroxy-3-methyl-2-oxopentanoate <=> (R)-2,3-Dihydroxy-3-methylpentanoate. (R)-2,3-Dihydroxy-3-methylpentanoate + NADP+ <=> (R)-3-Hydroxy-3-methyl-2-oxopentanoate + NADPH + H+ (R05068, EC 1.1.1.86). Catalysed by ketol-acid reductoisomerase: CBR65_09260.
9. (R)-2,3-Dihydroxy-3-methylpentanoate => (S)-3-Methyl-2-oxopentanoic acid. (R)-2,3-Dihydroxy-3-methylpentanoate <=> (S)-3-Methyl-2-oxopentanoic acid + H2O (R05070, EC 4.2.1.9). Catalysed by dihydroxy-acid dehydratase: CBR65_06590, CBR65_16110.
10. (S)-3-Methyl-2-oxopentanoic acid => L-Isoleucine. L-Isoleucine + 2-Oxoglutarate <=> (S)-3-Methyl-2-oxopentanoic acid + L-Glutamate (R02199, EC 2.6.1.42). Catalysed by branched-chain amino acid aminotransferase: CBR65_16195.

## Leucine biosynthesis, 2-oxoisovalerate => 2-oxoisocaproate (module M00432, complete in this genome)
1. 3-Methyl-2-oxobutanoic acid + Acetyl-CoA => alpha-Isopropylmalate. alpha-Isopropylmalate + CoA <=> Acetyl-CoA + 3-Methyl-2-oxobutanoic acid + H2O (R01213, EC 2.3.3.13). Catalysed by 2-isopropylmalate synthase: CBR65_08435, CBR65_13730.
2. alpha-Isopropylmalate <=> (2R,3S)-3-Isopropylmalate. alpha-Isopropylmalate <=> 2-Isopropylmaleate + H2O (R03968, EC 4.2.1.33). Catalysed by 3-isopropylmalate/(R)-2-methylmalate dehydratase large subunit: CBR65_02555; 3-isopropylmalate/(R)-2-methylmalate dehydratase small subunit: CBR65_02560. Then: (2R,3S)-3-Isopropylmalate <=> 2-Isopropylmaleate + H2O (R04001, EC 4.2.1.33). Catalysed by 3-isopropylmalate/(R)-2-methylmalate dehydratase large subunit: CBR65_02555; 3-isopropylmalate/(R)-2-methylmalate dehydratase small subunit: CBR65_02560.
3. (2R,3S)-3-Isopropylmalate => 4-Methyl-2-oxopentanoate. (2R,3S)-3-Isopropylmalate + NAD+ <=> (2S)-2-Isopropyl-3-oxosuccinate + NADH + H+ (R04426, EC 1.1.1.85). Catalysed by 3-isopropylmalate dehydrogenase: CBR65_02565. Then: 4-Methyl-2-oxopentanoate + CO2 <=> (2S)-2-Isopropyl-3-oxosuccinate (R01652). Non-enzymatic.

## Isoleucine biosynthesis, pyruvate => 2-oxobutanoate (module M00535, partly present)
1. Pyruvate => (R)-2-Methylmalate. Reaction R07399. No gene is listed for this step.
2. (R)-2-Methylmalate => 2-Methylmaleate. (R)-2-Methylmalate <=> 2-Methylmaleate + H2O (R03896, EC 4.2.1.35). Catalysed by 3-isopropylmalate/(R)-2-methylmalate dehydratase large subunit: CBR65_02555; 3-isopropylmalate/(R)-2-methylmalate dehydratase small subunit: CBR65_02560.
3. 2-Methylmaleate => D-erythro-3-Methylmalate. 2-Methylmaleate + H2O <=> D-erythro-3-Methylmalate (R03898, EC 4.2.1.35). Catalysed by 3-isopropylmalate/(R)-2-methylmalate dehydratase large subunit: CBR65_02555; 3-isopropylmalate/(R)-2-methylmalate dehydratase small subunit: CBR65_02560.
4. D-erythro-3-Methylmalate => 2-Oxobutanoate. 2-Oxobutanoate + CO2 + NADH + H+ <=> D-erythro-3-Methylmalate + NAD+ (R00994, EC 1.1.1.85). Catalysed by 3-isopropylmalate dehydrogenase: CBR65_02565.

## Further reactions
- L-Threonine => 2-Oxobutanoate. L-Threonine <=> 2-Oxobutanoate + Ammonia (R00996, EC 4.3.1.19). Catalysed by threonine dehydratase: CBR65_11740.
- 3-Methyl-2-oxobutanoic acid <=> L-Valine. L-Valine + Pyruvate <=> 3-Methyl-2-oxobutanoic acid + L-Alanine (R01215, EC 2.6.1.66). Catalysed by valine--pyruvate aminotransferase: CBR65_21620; alanine-synthesizing transaminase: CBR65_00580.
- L-Leucine <=> 4-Methyl-2-oxopentanoate. L-Leucine + 2-Oxoglutarate <=> 4-Methyl-2-oxopentanoate + L-Glutamate (R01090, EC 2.6.1.42). Catalysed by branched-chain amino acid aminotransferase: CBR65_16195.

## Modules complete in this genome
- Valine/isoleucine biosynthesis, pyruvate => valine / 2-oxobutanoate => isoleucine (M00019)
- Isoleucine biosynthesis, threonine => 2-oxobutanoate => isoleucine (M00570)
- Leucine biosynthesis, 2-oxoisovalerate => 2-oxoisocaproate (M00432)
